L-arginine biosynthesis in Halococcus thailandensis JCM 13552

Class: Amino-acid biosynthesis. Proteins placed by automatic annotation (unreviewed entries).

Sub-pathway: carbamoyl phosphate from bicarbonate
Step 1 of 1: carbamoyl-phosphate synthase (glutamine-hydrolyzing) (EC 6.3.5.5). Genes: carA (C451_13391, M0N1A4)
  hydrogencarbonate + L-glutamine + 2 ATP + H2O = carbamoyl phosphate + L-glutamate + 2 ADP + phosphate + 2 H(+) [RHEA:18633]
  L-glutamine + H2O = L-glutamate + NH4(+) [RHEA:15889]
Step 1 of 1: carbamoyl-phosphate synthase (glutamine-hydrolyzing) (EC 6.3.5.5); carbamoyl-phosphate synthase (ammonia) (EC 6.3.4.16). Genes: carB (C451_13381, M0N4X6)
  hydrogencarbonate + L-glutamine + 2 ATP + H2O = carbamoyl phosphate + L-glutamate + 2 ADP + phosphate + 2 H(+) [RHEA:18633]
  hydrogencarbonate + NH4(+) + 2 ATP = carbamoyl phosphate + 2 ADP + phosphate + 2 H(+) [RHEA:18029]

Sub-pathway: L-arginine from L-ornithine and carbamoyl phosphate
Step 2 of 3: argininosuccinate synthase (EC 6.3.4.5). Genes: argG (C451_10285, M0N5E0)
  L-citrulline + L-aspartate + ATP = 2-(N(omega)-L-arginino)succinate + AMP + diphosphate + H(+) [RHEA:10932]
Step 3 of 3: argininosuccinate lyase (EC 4.3.2.1). Genes: argH (C451_10290, M0N590)
  2-(N(omega)-L-arginino)succinate = fumarate + L-arginine [RHEA:24020]

Not placed at a step:
Member: [amino-group carrier protein]-L-2-aminoadipate 6-kinase (EC 2.7.2.17); [amino-group carrier protein]-L-glutamate 6-kinase (EC 2.7.2.19). Genes: lysZ (C451_10310, M0N4D3)
  [amino-group carrier protein]-C-terminal-N-(1,4-dicarboxybutan-1-yl)-L-glutamine + ATP = [amino-group carrier protein]-C-terminal-N-(1-carboxy-5-phosphooxy-5-oxopentan-1-yl)-L-glutamine + ADP [RHEA:41944]
  [amino-group carrier protein]-C-terminal-gamma-(L-glutamyl)-L-glutamate + ATP = [amino-group carrier protein]-C-terminal-gamma-(5-phospho-L-glutamyl)-L-glutamate + ADP [RHEA:52632]
Member: [amino group carrier protein]-gamma-(L-lysyl)-L-glutamate aminotransferase (EC 2.6.1.118); [amino-group carrier protein]-gamma-(L-ornithyl)-L-glutamate aminotransferase (EC 2.6.1.124). Genes: lysJ (C451_10315, M0N5H5)
  [amino-group carrier protein]-C-terminal-gamma-(L-lysyl)-L-glutamate + 2-oxoglutarate = [amino-group carrier protein]-C-terminal-N-(1-carboxy-5-oxopentan-1-yl)-L-glutamine + L-glutamate [RHEA:41952]
  [amino-group carrier protein]-C-terminal-gamma-(L-ornithyl)-L-glutamate + 2-oxoglutarate = [amino-group carrier protein]-C-terminal-gamma-(L-glutamyl-5-semialdehyde)-L-glutamate + L-glutamate [RHEA:52672]
Member: [amino group carrier protein]-ornithine hydrolase (EC 3.5.1.132); [amino group carrier protein]-lysine hydrolase (EC 3.5.1.130). Genes: lysK (C451_10320, M0N6P6)
  [amino-group carrier protein]-C-terminal-gamma-(L-ornithyl)-L-glutamate + H2O = [amino-group carrier protein]-C-terminal-L-glutamate + L-ornithine [RHEA:52676]
  [amino-group carrier protein]-C-terminal-gamma-(L-lysyl)-L-glutamate + H2O = [amino-group carrier protein]-C-terminal-L-glutamate + L-lysine [RHEA:48684]
